One subsystem of EMBL GEMs Aquimarina longa SW024, a genome-scale metabolic model of Aquimarina longa SW024: 3 reactions and 1 gene.
The model file names no subsystems; reactions are grouped by the subsystem or pathway that their identifiers have in BiGG, VMH, KEGG or MetaCyc, so a group may be only a fragment of its pathway.

reaction | equation | compartment | EC | gene rule | PMID
Mevalonate kinase  utp | UTP + R Mevalonate -> H+ + UDP + R 5 Phosphomevalonate | cytosol | 2.7.1.36 | - | -
Phosphomevalonate kinase | ATP + R 5 Phosphomevalonate -> ADP + R 5 Diphosphomevalonate | cytosol | 2.7.4.2 | - | -
Diphosphomevalonate decarboxylase | ATP + R 5 Diphosphomevalonate -> ADP + CO2 + Isopentenyl diphosphate + Phosphate | cytosol | 4.1.1.33 | WP_062054484.1 | -

Subsystem: Sterol Biosynthesis